Organism: Malassezia pachydermatis. Proteins placed by automatic annotation (unreviewed entries).

Member: tetrahydrofolate synthase (EC 6.3.2.17). Genes: Malapachy_2120 (A0A0M8MM32)
  (6S)-5,6,7,8-tetrahydrofolyl-(gamma-L-Glu)(n) + L-glutamate + ATP = (6S)-5,6,7,8-tetrahydrofolyl-(gamma-L-Glu)(n+1) + ADP + phosphate + H(+) [RHEA:10580]
Other members. Genes: Malapachy_3265 (A0A0M9VQV8)

Pathway: tetrahydrofolylpolyglutamate biosynthesis (cofactor biosynthesis) in Malassezia pachydermatis.
